# KEGG_GLYCOGEN_OPERON_PROTEIN

Organism: Populus trichocarpa
Source: PlantGSEA

glycogen operon protein

Genes (3):
Potri.002G100900, Potri.006G070800, Potri.018G132500
